Organism: Sus scrofa

Receptors in cell-cell communication lists:
FZD1: listed by ConnectomeDB2025; inferred from the human pair; PMID 31216173
FZD2: listed by ConnectomeDB2025; inferred from the human pair; PMID 25605717, 31216173
FZD4: listed by ConnectomeDB2025; inferred from the human pair; PMID 25605717
FZD5: listed by ConnectomeDB2025; inferred from the human pair; PMID 25605717
FZD6: listed by ConnectomeDB2025; inferred from the human pair; PMID 15265686, 21541287, 24873871, 31216173
FZD7: listed by ConnectomeDB2025; inferred from the human pair; PMID 25605717
FZD8: listed by ConnectomeDB2025; inferred from the human pair; PMID 25605717
LRP5: listed by ConnectomeDB2025; inferred from the human pair; PMID 31216173
LRP6: listed by ConnectomeDB2025; inferred from the human pair; PMID 31216173

Ligand: WNT4